Nitrogen metabolism in Ostreococcus lucimarinus CCE9901

Class: Energy metabolism. Proteins placed by automatic annotation (unreviewed entries).

Other members. Genes: OSTLU_51965 (A4SB63)
